CTP biosynthesis via salvage pathway in Segatella oris C735

Class: Pyrimidine metabolism. Proteins placed by automatic annotation (unreviewed entries).

Sub-pathway: CTP from cytidine
Step 1 of 3: uridine/cytidine kinase (EC 2.7.1.48). Genes: udk (HMPREF0665_01129, D7NC66)
  cytidine + ATP = CMP + ADP + H(+) [RHEA:24674]
  uridine + ATP = UMP + ADP + H(+) [RHEA:16825]
